UMP biosynthesis via salvage pathway in Berryella wangjianweii

Class: Pyrimidine metabolism. Proteins placed by automatic annotation (unreviewed entries).

Sub-pathway: UMP from uracil
Step 1 of 1: uracil phosphoribosyltransferase (EC 2.4.2.9). Genes: upp (HLV38_04300, A0A6M8J1L7)
  UMP + diphosphate = 5-phospho-alpha-D-ribose 1-diphosphate + uracil [RHEA:13017]
